Coenzyme A biosynthesis in Sphingomonas aerophila

Class: Cofactor biosynthesis. Proteins placed by automatic annotation (unreviewed entries).

Sub-pathway: CoA from (R)-pantothenate
Step 1 of 5: pantothenate kinase (EC 2.7.1.33). Genes: coaX (FHS94_000788, A0A7W9BB66)
  (R)-pantothenate + ATP = (R)-4'-phosphopantothenate + ADP + H(+) [RHEA:16373]
Step 3 of 5: phosphopantothenoylcysteine decarboxylase (EC 4.1.1.36); phosphopantothenate--cysteine ligase (CTP) (EC 6.3.2.5). Genes: coaBC (FHS94_002383, A0A7W9EWB1)
  N-[(R)-4-phosphopantothenoyl]-L-cysteine + H(+) = (R)-4'-phosphopantetheine + CO2 [RHEA:16793]
  (R)-4'-phosphopantothenate + L-cysteine + CTP = N-[(R)-4-phosphopantothenoyl]-L-cysteine + CMP + diphosphate + H(+) [RHEA:19397]
Step 4 of 5: pantetheine-phosphate adenylyltransferase (EC 2.7.7.3). Genes: coaD (FHS94_002992, A0A7W9BFE0)
  (R)-4'-phosphopantetheine + ATP + H(+) = 3'-dephospho-CoA + diphosphate [RHEA:19801]
Step 5 of 5: dephospho-CoA kinase (EC 2.7.1.24). Genes: coaE (FHS94_000303, A0A7W9BA75)
  3'-dephospho-CoA + ATP = ADP + CoA + H(+) [RHEA:18245]
